MapMan bin: Chromatin organisation > nucleosome remodeling > SWR1 chromatin remodeling complex > ATPase component PIE1
Species: Oryza sativa ssp. indica
Database: MapMan bin assignment (PLAZA 5.0)
Identifier: 12.4.4.1
Parent bin: Chromatin organisation > nucleosome remodeling > SWR1 chromatin remodeling complex

Genes assigned to this bin (1):
- OsR498G0204569400.01
